# Motor proteins - Panthera pardus (leopard)
KEGG pathway ppad04814
Organism: Panthera pardus (leopard) (Eukaryotes > Animals > Mammals > Carnivora)
Genes are placed on KEGG's reference pathway by orthology. The organism may not use every step.
Class: Cellular Processes > Cell motility

Genes
  DCTN1 (109263023): dynactin subunit 1 isoform X1 [K04648]
  ACTB (109251167): actin, cytoplasmic 1 [K05692]
  ACTG1 (109276785): actin, cytoplasmic 2 [K05692]
  MYL1 (109265128): myosin light chain 1 [K05738]
  TNNC1 (109247906): troponin C, slow skeletal and cardiac muscles [K05865]
  TUBA1B (109249063): tubulin alpha-1B chain [K07374]
  109249064: tubulin alpha [K07374]
  109249287: tubulin alpha [K07374]
  109253878: tubulin alpha [K07374]
  109256498: tubulin alpha [K07374]
  109258604: tubulin alpha [K07374]
  109261661: tubulin alpha [K07374]
  109265033: tubulin alpha [K07374]
  TUBAL3 (109273788): tubulin alpha chain-like 3 [K07374]
  TUBA8 (109276285): tubulin alpha-8 chain [K07374]
  109245713: tubulin beta [K07375]
  TUBB2B (109249460): tubulin beta [K07375]
  TUBB2A (109249462): tubulin beta [K07375]
  TUBB (109249509): tubulin beta [K07375]
  TUBB1 (109253460): tubulin beta [K07375]
  TUBB4A (109255958): tubulin beta [K07375]
  TUBB6 (109257628): tubulin beta [K07375]
  TUBB4B (109260248): tubulin beta [K07375]
  MYO3A (109256882): myosin-IIIa isoform X1 [K08834; EC 2.7.11.1]
  MYO3B (109272783): myosin-IIIb [K08834; EC 2.7.11.1]
  TPM3 (109256216): tropomyosin 3 [K09290]
  MYL2 (109277655): myosin regulatory light chain 2, ventricular/cardiac muscle isoform [K10351]
  MYH10 (109245884): myosin-10 isoform X1 [K10352]
  MYH14 (109253020): LOW QUALITY PROTEIN: myosin-14 [K10352]
  MYH9 (109265504): myosin-9 isoform X1 [K10352]
  MYH11 (109278371): myosin-11 isoform X1 [K10352]
  ACTA1 (109248958): actin, alpha skeletal muscle [K10354]
  MYO1D (109251914): unconventional myosin-Id isoform X1 [K10356]
  MYO1F (109253955): unconventional myosin-If [K10356]
  MYO1C (109255152): unconventional myosin-Ic isoform X1 [K10356]
  MYO1E (109262910): unconventional myosin-Ie [K10356]
  MYO1G (109267935): unconventional myosin-Ig isoform X1 [K10356]
  MYO1A (109270357): unconventional myosin-Ia [K10356]
  MYO1B (109274741): unconventional myosin-Ib isoform X1 [K10356]
  MYO1H (109277471): unconventional myosin-Ih [K10356]
  MYO5A (109262973): unconventional myosin-Va isoform X1 [K10357]
  MYO5C (109262975): unconventional myosin-Vc isoform X1 [K10357]
  MYO5B (109275722): unconventional myosin-Vb isoform X1 [K10357]
  MYO6 (109263310): unconventional myosin-VI isoform X1 [K10358]
  MYO7A (109267247): unconventional myosin-VIIa isoform X1 [K10359]
  MYO9B (109247555): unconventional myosin-IXb isoform X1 [K10360]
  MYO9A (109262738): unconventional myosin-IXa isoform X1 [K10360]
  MYO15A (109246067): myosin XV [K10361]
  MYO15B (109276930): myosin XV [K10361]
  MYO18A (109251819): unconventional myosin-XVIIIa isoform X1 [K10362]
  MYO18B (109253515): unconventional myosin-XVIIIb [K10362]
  CAPZA2 (109248388): F-actin-capping protein subunit alpha-2 [K10364]
  CAPZA3 (109268680): F-actin-capping protein subunit alpha-3 [K10364]
  CAPZA1 (109272064): F-actin-capping protein subunit alpha-1 isoform X1 [K10364]
  109278822: F-actin-capping protein subunit alpha-1 [K10364]
  CAPZB (109274221): F-actin-capping protein subunit beta isoform X1 [K10365]
  TNNI1 (109256192): troponin I, slow skeletal muscle [K10371]
  TNNT1 (109259918): troponin T, slow skeletal muscle [K10372]
  TPM2 (109270167): tropomyosin 2 [K10374]
  TPM4 (109247528): tropomyosin 4 [K10375]
  109258531: tubulin gamma-1 chain [K10389]
  TUBD1 (109256122): tubulin delta [K10390]
  TUBE1 (109263561): tubulin epsilon [K10391]
  KIF1C (109246018): kinesin family member 1 [K10392]
  KIF1A (109264713): kinesin family member 1 [K10392]
  KIF1B (109274088): kinesin family member 1 [K10392]
  KIF2A (109246380): kinesin family member 2/24 [K10393]
  KIF2B (109247255): kinesin family member 2/24 [K10393]
  KIF24 (109252026): kinesin family member 2/24 [K10393]
  KIF2C (109254816): kinesin family member 2/24 [K10393]
  KIF3A (109250885): kinesin family member 3A [K10394]
  KIF4A (109254599): kinesin family member 4 [K10395]
  KIF5A (109270378): kinesin heavy chain isoform X1 [K10396; EC 5.6.1.3]
  KIF5C (109270811): kinesin heavy chain [K10396; EC 5.6.1.3]
  KIF5B (109276315): kinesin-1 heavy chain [K10396; EC 5.6.1.3]
  KIF9 (109247731): kinesin family member 6/9 [K10397]
  KIF6 (109271574): kinesin family member 6/9 [K10397]
  KIF11 (109264658): kinesin family member 11 [K10398]
  KIF12 (109269933): kinesin family member 12 [K10399]
  KIF15 (109247678): kinesin family member 15 [K10400]
  KIF18A (109271283): kinesin family member 18A [K10401]
  KIF20A (109252118): kinesin-like protein KIF20A isoform X1 [K10402]
  KIF20B (109264629): kinesin-like protein KIF20B isoform X1 [K10402]
  KIF22 (109258961): kinesin family member 22 [K10403]
  109261677: kinesin family member 22 [K10403]
  KIF26B (109251137): kinesin family member 26 [K10404]
  KIF26A (109257818): kinesin family member 26 [K10404]
  KIFC1 (109271440): kinesin family member C1 (minus-end-directed kinesin ATPase) [K10405; EC 5.6.1.4]
  KIFC2 (109258399): kinesin family member C2/C3 [K10406]
  KIFC3 (109270857): kinesin family member C2/C3 [K10406]
  KLC2 (109246784): kinesin light chain [K10407]
  KLC3 (109253238): kinesin light chain [K10407]
  KLC1 (109257778): kinesin light chain [K10407]
  KLC4 (109271646): kinesin light chain [K10407]
  DNAH9 (109245851): dynein axonemal heavy chain [K10408]
  DNAH2 (109245926): dynein axonemal heavy chain [K10408]
  DNAH1 (109247902): dynein axonemal heavy chain [K10408]
  DNAH14 (109250162): dynein axonemal heavy chain [K10408]
  DNAH7 (109254415): dynein axonemal heavy chain [K10408]
  DNAH3 (109255590): dynein axonemal heavy chain [K10408]
  DNAH6 (109263642): dynein axonemal heavy chain [K10408]
  DNAH11 (109263811): dynein axonemal heavy chain [K10408]
  DNAH5 (109267674): dynein axonemal heavy chain [K10408]
  DNAH8 (109271567): dynein axonemal heavy chain [K10408]
  DNAH17 (109276849): dynein axonemal heavy chain [K10408]
  DNAH10 (109277802): dynein axonemal heavy chain [K10408]
  DNAH12 (109279101): dynein axonemal heavy chain [K10408]
  DNAI1 (109252020): dynein axonemal intermediate chain 1 [K10409]
  DNALI1 (109255482): dynein axonemal light intermediate chain 1 [K10410]
  DNAL1 (109253804): dynein axonemal light chain 1 [K10411]
  DNAL4 (109265575): dynein axonemal light chain 4 [K10412]
  DYNC1H1 (109274574): dynein cytoplasmic 1 heavy chain [K10413]
  DYNC2H1 (109257514): dynein cytoplasmic 2 heavy chain [K10414]
  DYNC1I1 (109263717): dynein cytoplasmic 1 intermediate chain [K10415]
  DYNC1I2 (109272921): dynein cytoplasmic 1 intermediate chain [K10415]
  DYNC1LI1 (109251350): cytoplasmic dynein 1 light intermediate chain 1 [K10416]
  DYNC1LI2 (109270808): cytoplasmic dynein 1 light intermediate chain 2 [K10416]
  DYNC2LI1 (109276770): dynein cytoplasmic 2 light intermediate chain [K10417]
  DYNLL2 (109247209): dynein light chain LC8-type [K10418]
  DYNLL1 (109277533): dynein light chain LC8-type [K10418]
  DYNLRB2 (109245660): dynein light chain roadblock-type 2 [K10419]
  DYNLRB1 (109272537): dynein light chain roadblock-type 1 isoform X1 [K10419]
  DYNLT1 (109245368): dynein light chain Tctex-type 1/3 [K10420]
  DYNLT3 (109248001): dynein light chain Tctex-type 1/3 [K10420]
  DCTN2 (109270375): dynactin 2 [K10424]
  DCTN3 (109252017): dynactin 3 [K10425]
  DCTN4 (109275968): dynactin 4 [K10426]
  DCTN5 (109255557): dynactin 5 [K10427]
  DCTN6 (109277259): dynactin 6 [K10428]
  DNAI2 (109276995): dynein axonemal intermediate chain 2 [K11143]
  CENPE (109247556): centromeric protein E [K11498]
  TNNC2 (109272361): troponin C, skeletal muscle [K12042]
  TNNI2 (109259419): troponin I, fast skeletal muscle [K12043]
  TNNI3 (109259919): troponin I, cardiac muscle isoform X1 [K12044]
  TNNT2 (109256136): troponin T, cardiac muscle [K12045]
  TNNT3 (109259391): troponin T, fast skeletal muscle [K12046]
  ACTA2 (109255403): actin, aortic smooth muscle [K12313]
  ACTC1 (109263206): actin, alpha cardiac muscle [K12314]
  ACTG2 (109262947): actin, gamma-enteric smooth muscle [K12315]
  MYO10 (109267773): unconventional myosin-X isoform X1 [K12559]
  MYL3 (109247726): myosin light chain 3 [K12749]
  MYL4 (109259741): myosin light chain 4 [K12750]
  MYL6B (109270320): myosin light chain 6 [K12751]
  MYL6 (109270321): myosin light chain 6 [K12751]
  MYL5 (109259322): myosin light chain 5 isoform X1 [K12753]
  MYL7 (109267914): myosin regulatory light chain 2, atrial isoform isoform X1 [K12754]
  MYL9 (109272490): myosin regulatory light polypeptide 9 isoform X1 [K12755]
  MYL10 (109250506): myosin regulatory light chain 10 [K12756]
  109248585: myosin regulatory light chain 12 [K12757]
  109248586: myosin regulatory light chain 12 [K12757]
  109258960: fast skeletal myosin light chain 2 [K12758]
  MYL11 (109258998): myosin regulatory light chain 2, skeletal muscle isoform [K12758]
  STARD9 (109263094): StAR-related lipid transfer protein 9 [K16491]
  HOOK3 (109262250): protein Hook homolog 3 isoform X1 [K16536]
  ACTR1A (109272824): centractin [K16575]
  ACTR1B (109273616): centractin [K16575]
  ACTR10 (109268414): actin-related protein 10 [K16576]
  BICDL1 (109277547): BICD family-like cargo adapter [K16756]
  BICDL2 (109278203): BICD family-like cargo adapter [K16756]
  KIF23 (109262768): kinesin-like protein KIF23 isoform X1 [K17387]
  MYO16 (109263960): myosin XVI [K17481]
  KIF13A (109249585): kinesin family member 13 [K17914]
  KIF13B (109262364): kinesin family member 13 [K17914]
  KIF14 (109255979): kinesin family member 14 [K17915]
  KIF16B (109274697): kinesin family member 16B [K17916]
  KIF25 (109245466): kinesin family member 25 [K18627]
  KIF7 (109273434): kinesin family member 7 [K18806]
  KIF3B (109272576): kinesin family member 3B [K20196]
  KIF3C (109267306): kinesin family member 3C [K20197]
  KIF17 (109274250): kinesin family member 17 [K20198]
  MYO7B (109278803): unconventional myosin-VIIb [K21868]
  KIF21B (109250437): kinesin-like protein KIF21B [K24185]
  KIF21A (109268821): kinesin-like protein KIF21A isoform X1 [K24185]
  KIF27 (109251717): kinesin family member 27 [K24186]
  109245864: myosin-2 [K24220]
  DNAI3 (109246194): dynein axonemal intermediate chain 3 [K24722]
  DNAI4 (109266715): dynein axonemal intermediate chain 4 [K24723]
  KIFAP3 (109252201): kinesin-associated protein 3 [K25388]
  DYNLT2 (109245449): dynein light chain Tctex-type 2 [K25419]
  DYNLT4 (109254822): dynein light chain Tctex-type 4 [K25420]
  DYNLT5 (109266720): dynein light chain Tctex-type 5 [K25421]
  MYO19 (109251988): myosin XIX [K25838]
  KIF18B (109258229): kinesin family member 18B [K26156]
  109251057: kinesin family member 19 [K26157]
  KIF19 (109277150): kinesin family member 19 [K26157]
